Prephenate biosynthesis in Coptis chinensis

Class: Metabolic intermediate biosynthesis. Proteins placed by automatic annotation (unreviewed entries).

Sub-pathway: prephenate from chorismate
Step 1 of 1: chorismate mutase (EC 5.4.99.5). Genes: IFM89_027031 (A0A835IFB0), IFM89_001415 (A0A835LY35), IFM89_034405 (A0A835MJZ7)
  chorismate = prephenate [RHEA:13897]
